# Pyruvate metabolism - Halomonas binhaiensis
KEGG pathway hbh00620
Organism: Halomonas binhaiensis (Prokaryotes > Bacteria > other Gammaproteobacteria > Halomonas)
The steps and any description are KEGG's general ones. This genome's genes are matched to them by orthology.
Class: Metabolism > Carbohydrate metabolism

Pyruvate oxidation, pyruvate => acetyl-CoA (module M00307, complete in this genome):
Step 1: Pyruvate + Thiamin diphosphate => 2-(alpha-Hydroxyethyl)thiamine diphosphate. Pyruvate + Thiamin diphosphate <=> 2-(alpha-Hydroxyethyl)thiamine diphosphate + CO2 (R00014, EC 1.2.4.1). Catalysed by pyruvate dehydrogenase E1 component: aceE (E4T21_16100).
Step 2: 2-(alpha-Hydroxyethyl)thiamine diphosphate + Enzyme N6-(lipoyl)lysine <=> [Dihydrolipoyllysine-residue acetyltransferase] S-acetyldihydrolipoyllysine + Thiamin diphosphate (R03270, EC 1.2.4.1). Catalysed by pyruvate dehydrogenase E1 component: aceE.
Step 3: [Dihydrolipoyllysine-residue acetyltransferase] S-acetyldihydrolipoyllysine <=> Acetyl-CoA + Enzyme N6-(dihydrolipoyl)lysine. Acetyl-CoA + Enzyme N6-(dihydrolipoyl)lysine <=> CoA + [Dihydrolipoyllysine-residue acetyltransferase] S-acetyldihydrolipoyllysine (R02569, EC 2.3.1.12). Catalysed by pyruvate dehydrogenase E2 component (dihydrolipoyllysine-residue acetyltransferase): aceF (E4T21_16095).
* Alternative to steps 1-3: Pyruvate => Acetyl-CoA. Pyruvate + CoA + NAD+ <=> Acetyl-CoA + CO2 + NADH + H+ (R00209, EC 1.2.1.104). Catalysed by pyruvate dehydrogenase E1 component: aceE; dihydrolipoyl dehydrogenase: lpdA (E4T21_05605); pyruvate dehydrogenase E2 component (dihydrolipoyllysine-residue acetyltransferase): aceF.
Step 4: Enzyme N6-(dihydrolipoyl)lysine <=> Enzyme N6-(lipoyl)lysine. Enzyme N6-(dihydrolipoyl)lysine + NAD+ <=> Enzyme N6-(lipoyl)lysine + NADH + H+ (R07618, EC 1.8.1.4). Catalysed by dihydrolipoyl dehydrogenase: lpdA.

Phosphate acetyltransferase-acetate kinase pathway, acetyl-CoA => acetate (module M00579, complete in this genome):
Step 1: Acetyl-CoA <=> Acetyl phosphate. Acetyl-CoA + Orthophosphate <=> CoA + Acetyl phosphate (R00230, EC 2.3.1.8). Catalysed by phosphate acetyltransferase: pta (E4T21_05915); phosphate acetyltransferase: pta (E4T21_13560).
Step 2: Acetyl phosphate <=> Acetate. ATP + Acetate <=> ADP + Acetyl phosphate (R00315, EC 2.7.2.1). Catalysed by acetate kinase: E4T21_13555.

CAM (Crassulacean acid metabolism), dark (module M00168, complete in this genome):
Step 1: Phosphoenolpyruvate + CO2 => Oxaloacetate. Orthophosphate + Oxaloacetate <=> H2O + Phosphoenolpyruvate + CO2 (R00345, EC 4.1.1.31). Catalysed by phosphoenolpyruvate carboxylase: ppc (E4T21_07590).
Step 2: Oxaloacetate <=> (S)-Malate. (S)-Malate + NAD+ <=> Oxaloacetate + NADH + H+ (R00342, EC 1.1.1.37). Catalysed by malate dehydrogenase: E4T21_04360.

Further reactions:
* (S)-Malate <=> Pyruvate + CO2. (S)-Malate + NADP+ <=> Pyruvate + CO2 + NADPH + H+ (R00216, EC 1.1.1.40). Catalysed by malate dehydrogenase (oxaloacetate-decarboxylating)(NADP+): E4T21_03180.
* Pyruvate <=> Phosphoenolpyruvate. ATP + Pyruvate + H2O <=> AMP + Phosphoenolpyruvate + Orthophosphate (R00199, EC 2.7.9.2). Catalysed by pyruvate, water dikinase: ppsA (E4T21_10840).
* Phosphoenolpyruvate => Pyruvate. ATP + Pyruvate <=> ADP + Phosphoenolpyruvate (R00200, EC 2.7.1.40). Catalysed by pyruvate kinase: pyk (E4T21_15660).
* Acetyl phosphate => Acetate. Acetyl phosphate + H2O <=> Acetate + Orthophosphate (R00317, EC 3.6.1.7). Catalysed by acylphosphatase: E4T21_10110.
* Acetate <=> Acetyl-CoA. ATP + Acetate + CoA <=> ADP + Acetyl-CoA + Orthophosphate (R00229, EC 6.2.1.13). Catalysed by acetate---CoA ligase (ADP-forming): E4T21_12925.
* Acetate <=> Acetyl adenylate. ATP + Acetate <=> Diphosphate + Acetyl adenylate (R00316, EC 6.2.1.1). Catalysed by acetyl-CoA synthetase: E4T21_06940, acs (E4T21_16055).
* Acetyl adenylate <=> Acetyl-CoA. Acetyl adenylate + CoA <=> AMP + Acetyl-CoA (R00236, EC 6.2.1.1). Catalysed by acetyl-CoA synthetase: E4T21_06940, acs.
* Acetyl-CoA => Acetoacetyl-CoA. 2 Acetyl-CoA <=> CoA + Acetoacetyl-CoA (R00238, EC 2.3.1.9). Catalysed by acetyl-CoA C-acetyltransferase: E4T21_06930, E4T21_18910.
* Acetyl-CoA => (S)-Malate. (S)-Malate + CoA <=> Acetyl-CoA + H2O + Glyoxylate (R00472, EC 2.3.3.9). Catalysed by malate synthase: E4T21_19710.
* (S)-Malate <=> Pyruvate. (S)-Malate + NAD+ <=> Pyruvate + CO2 + NADH + H+ (R00214, EC 1.1.1.38). Catalysed by malate dehydrogenase (oxaloacetate-decarboxylating): E4T21_02870.
* Acetyl-CoA => Malonyl-CoA. ATP + Acetyl-CoA + HCO3- <=> ADP + Orthophosphate + Malonyl-CoA (R00742, EC 6.4.1.2). Catalysed by acetyl-CoA carboxylase, biotin carboxylase subunit: E4T21_06815, accC (E4T21_07905); acetyl-CoA carboxylase carboxyl transferase subunit alpha: E4T21_03025; acetyl-CoA carboxylase carboxyl transferase subunit beta: E4T21_08370; acetyl-CoA carboxylase biotin carboxyl carrier protein: E4T21_07910; acetyl-CoA/propionyl-CoA/long-chain acyl-CoA carboxylase, biotin carboxylase, biotin carboxyl carrier protein: E4T21_06190.
* Acetyl-CoA => alpha-Isopropylmalate. alpha-Isopropylmalate + CoA <=> Acetyl-CoA + 3-Methyl-2-oxobutanoic acid + H2O (R01213, EC 2.3.3.13). Catalysed by 2-isopropylmalate synthase: E4T21_02035, leuA (E4T21_04805).
* (R)-Lactate => Pyruvate. (R)-Lactate + 2 Ferricytochrome c <=> Pyruvate + 2 Ferrocytochrome c + 2 H+ (R00197, EC 1.1.2.4). Catalysed by D-lactate dehydrogenase (cytochrome): E4T21_20875.
* (R)-Lactate => Pyruvate. (R)-Lactate + Acceptor <=> Pyruvate + Reduced acceptor (R00297, EC 1.1.99.6). Catalysed by D-lactate dehydrogenase: E4T21_18680.
* (R)-Lactate <=> Pyruvate. (R)-Lactate + NAD+ <=> Pyruvate + NADH + H+ (R00704, EC 1.1.1.28). Catalysed by D-lactate dehydrogenase: E4T21_15355.
* Oxaloacetate <=> Phosphoenolpyruvate. ATP + Oxaloacetate <=> ADP + Phosphoenolpyruvate + CO2 (R00341, EC 4.1.1.49). Catalysed by phosphoenolpyruvate carboxykinase (ATP): E4T21_04330.
* Phosphoenolpyruvate => Pyruvate. Nucleoside triphosphate + Pyruvate <=> NDP + Phosphoenolpyruvate (R02320, EC 2.7.1.40). Catalysed by pyruvate kinase: pyk.
* Oxaloacetate => Pyruvate. Oxaloacetate + 2 Sodium cation <=> Pyruvate + CO2 + 2 Sodium cation (R12212, EC 7.2.4.2). Catalysed by oxaloacetate decarboxylase (Na+ extruding) subunit alpha: oadA (E4T21_17100); oxaloacetate decarboxylase (Na+ extruding) subunit gamma: E4T21_17105; carboxybiotin decarboxylase: E4T21_17095.
* (S)-Malate <=> Fumarate. (S)-Malate <=> Fumarate + H2O (R01082, EC 4.2.1.2). Catalysed by fumarate hydratase, class I: E4T21_10135; fumarate hydratase, class II: E4T21_08700.
* (S)-Lactate => Pyruvate. (S)-Lactate + 2 Ferricytochrome c <=> Pyruvate + 2 Ferrocytochrome c + 2 H+ (R00196, EC 1.1.2.3). Catalysed by L-lactate dehydrogenase (cytochrome): E4T21_06590.
* Ethanol <=> Acetaldehyde. Ethanol + NADP+ <=> Acetaldehyde + NADPH + H+ (R00746, EC 1.1.1.2). Catalysed by alcohol dehydrogenase (NADP+): E4T21_10800.
* Acetaldehyde <=> Acetyl-CoA. Acetaldehyde + CoA + NAD+ <=> Acetyl-CoA + NADH + H+ (R00228, EC 1.2.1.10). Catalysed by acetaldehyde dehydrogenase: E4T21_00780.
* Acetaldehyde <=> Acetate. Acetaldehyde + NAD+ + H2O <=> Acetate + NADH + H+ (R00710, EC 1.2.1.3). Catalysed by aldehyde dehydrogenase (NAD+): E4T21_05150, E4T21_17460.
* Acetaldehyde <=> Acetate. Acetaldehyde + NADP+ + H2O <=> Acetate + NADPH + H+ (R00711, EC 1.2.1.-). Catalysed by aldehyde dehydrogenase: E4T21_15525.
* Ethanol <=> Acetaldehyde. Ethanol + NAD+ <=> Acetaldehyde + NADH + H+ (R00754, EC 1.1.1.1). Catalysed by S-(hydroxymethyl)glutathione dehydrogenase / alcohol dehydrogenase: E4T21_03690, E4T21_12395; alcohol dehydrogenase, propanol-preferring: adhP (E4T21_15520).
* (R)-S-Lactoylglutathione => (R)-Lactate. (R)-S-Lactoylglutathione + H2O <=> Glutathione + (R)-Lactate (R01736, EC 3.1.2.6). Catalysed by hydroxyacylglutathione hydrolase: gloB (E4T21_08975).
* (R)-Lactaldehyde <=> Methylglyoxal. (R)-Lactaldehyde + NAD+ <=> Methylglyoxal + NADH + H+ (R02527, EC 1.1.1.79). Catalysed by glyoxylate/hydroxypyruvate reductase: E4T21_15350.
* Methylglyoxal => Pyruvate. Methylglyoxal + NAD+ + H2O <=> Pyruvate + NADH + H+ (R00203, EC 1.2.1.22). Catalysed by lactaldehyde dehydrogenase / glycolaldehyde dehydrogenase: E4T21_09570, aldA (E4T21_09955).
* (S)-Lactaldehyde => (S)-Lactate. (S)-Lactaldehyde + NAD+ + H2O <=> (S)-Lactate + NADH + H+ (R01446, EC 1.2.1.22). Catalysed by lactaldehyde dehydrogenase / glycolaldehyde dehydrogenase: E4T21_09570, aldA.
* (R)-S-Lactoylglutathione <=> Methylglyoxal. (R)-S-Lactoylglutathione <=> Glutathione + Methylglyoxal (R02530, EC 4.4.1.5). Catalysed by lactoylglutathione lyase: gloA (E4T21_13180), gloA (E4T21_18105).

Modules complete in this genome:
* Phosphate acetyltransferase-acetate kinase pathway, acetyl-CoA => acetate (M00579)
* CAM (Crassulacean acid metabolism), dark (M00168)
* Pyruvate oxidation, pyruvate => acetyl-CoA (M00307)
